Organism: Rhipidura dahli. Proteins placed by automatic annotation (unreviewed entries).

Member: palmitoyl-CoA hydrolase (EC 3.1.2.2). Genes: Acot11 (RHIDAH_R02055, A0A7K9VW01)
  hexadecanoyl-CoA + H2O = hexadecanoate + CoA + H(+) [RHEA:16645]
  tetradecanoyl-CoA + H2O = tetradecanoate + CoA + H(+) [RHEA:40119]
  dodecanoyl-CoA + H2O = dodecanoate + CoA + H(+) [RHEA:30135]
  butanoyl-CoA + H2O = butanoate + CoA + H(+) [RHEA:40111]
Other members. Genes: Tmem189 (RHIDAH_R05945, A0A7K9WIP9)

Pathway: fatty acid metabolism (lipid metabolism) in Rhipidura dahli.
